# Nucleotide excision repair - Fusarium falciforme
KEGG pathway ffc03420
Organism: Fusarium falciforme (Eukaryotes > Fungi > Ascomycetes > Sordariomycetes)
Genes are placed on KEGG's reference pathway by orthology. The organism may not use every step.
Class: Genetic Information Processing > Replication and repair

Nucleotide excision repair (NER) is a mechanism to recognize and repair bulky DNA damage caused by compounds, environmental carcinogens, and exposure to UV-light. In humans hereditary defects in the NER pathway are linked to at least three diseases: xeroderma pigmentosum (XP), Cockayne syndrome (CS), and trichothiodystrophy (TTD). The repair of damaged DNA involves at least 30 polypeptides within two different sub-pathways of NER known as transcription-coupled repair (TCR-NER) and global genome repair (GGR-NER). TCR refers to the expedited repair of lesions located in the actively transcribed strand of genes by RNA polymerase II (RNAP II). In GGR-NER the first step of damage recognition involves XPC-hHR23B complex together with XPE complex (in prokaryotes, uvrAB complex). The following steps of GGR-NER and TCR-NER are similar.

## Genes
  NCS54_00388300: DNA helicase [K03657; EC 5.6.2.4]
  NCS54_00847500: RING-box protein 1 [K03868; EC 2.3.2.32]
  NCS54_01039100: CULLIN-2 domain-containing protein [K10609]
  NCS54_00235700: DNA damage-binding protein 1 [K10610]
  NCS54_00233900: Hypothetical protein [K10838]
  NCS54_00375700: Hypothetical protein [K10838]
  NCS54_00576800: UV excision repair protein RAD23 [K10839]
  NCS54_00698100: Hypothetical protein [K10570]
  NCS54_00842700: Transcription-coupled repair protein CSB/RAD26 [K10841]
  NCS54_00136900: DNA-directed RNA polymerase II subunit RPB1 [K03006; EC 2.7.7.6]
  NCS54_00852200: DNA-directed RNA polymerase II subunit RPB2 [K03010; EC 2.7.7.6]
  NCS54_00038600: RPOLD domain-containing protein [K03011]
  NCS54_00072900: RPOL4c domain-containing protein [K03012]
  NCS54_00260100: DNA-directed RNA polymerases I, II, and III subunit RPABC1 [K03013]
  NCS54_00596600: Hypothetical protein [K03014]
  NCS54_00063600: Hypothetical protein [K03015]
  NCS54_00794700: DNA-directed RNA polymerases I, II, and III subunit RPABC3 [K03016]
  NCS54_00615400: Hypothetical protein [K03017]
  NCS54_00139500: DNA-directed RNA polymerases I, II, and III subunit RPABC5 [K03007]
  NCS54_00779800: Hypothetical protein [K03009]
  NCS54_01145500: RNA-pol-L-2 domain-containing protein [K03008]
  NCS54_01125300: [RNA-polymerase]-subunit kinase [K02202; EC 2.7.11.22, 2.7.11.23]
  NCS54_01230900: RNA polymerase II transcription factor
  NCS54_01283100: Cyclin-C-2 domain-containing protein [K06634]
  NCS54_00169000: DNA helicase [K10843; EC 5.6.2.4]
  NCS54_00584900: DNA helicase [K10843; EC 5.6.2.4]
  NCS54_01055500: General transcription and DNA repair factor IIH helicase subunit XPD [K10844; EC 5.6.2.3]
  NCS54_00712100: General transcription and DNA repair factor IIH subunit TFB5 [K10845]
  NCS54_01057000: Hypothetical protein [K03141]
  NCS54_00535800: General transcription and DNA repair factor IIH [K03142]
  NCS54_00655000: General transcription and DNA repair factor IIH subunit TFB4 [K03143]
  NCS54_00364800: RNA polymerase II transcription factor
  NCS54_00138300: Hypothetical protein [K10846]
  NCS54_00020700: XPA-C domain-containing protein [K10847]
  NCS54_00708100: Replication protein
  NCS54_00256400: Hypothetical protein [K10739]
  NCS54_01001400: Hypothetical protein [K10740]
  NCS54_00418400: ERCC4 domain-containing protein [K10848; EC 3.1.-.-]
  NCS54_00304900: Hypothetical protein [K10849]
  NCS54_01137400: DNA polymerase [K02327; EC 2.7.7.7]
  NCS54_00796700: DNA polymerase delta subunit 3 [K03504]
  NCS54_00687400: DNA polymerase epsilon subunit
  NCS54_00079800: Proliferating cell nuclear antigen [K04802]
  NCS54_00120100: Replication factor
